LPS core biosynthesis in Shimia gijangensis

Class: Bacterial outer membrane biogenesis. Proteins placed by automatic annotation (unreviewed entries).

Member: lipid IVA 3-deoxy-D-manno-octulosonic acid transferase (EC 2.4.99.12). Genes: SAMN05444000_11157 (A0A1M6L1Q0), SAMN05444000_11665 (A0A1M6NPW5)
  lipid IVA (E. coli) + CMP-3-deoxy-beta-D-manno-octulosonate = alpha-Kdo-(2->6)-lipid IVA (E. coli) + CMP + H(+) [RHEA:28066]
